Organism: Agrobacterium albertimagni AOL15. Proteins placed by automatic annotation (unreviewed entries).

Member: apolipoprotein N-acyltransferase (EC 2.3.1.269). Genes: lnt (QWE_20178, K2Q2B0)
  N-terminal S-1,2-diacyl-sn-glyceryl-L-cysteinyl-[lipoprotein] + a glycerophospholipid = N-acyl-S-1,2-diacyl-sn-glyceryl-L-cysteinyl-[lipoprotein] + a 2-acyl-sn-glycero-3-phospholipid + H(+) [RHEA:48228]

Pathway: lipoprotein biosynthesis (N-acyl transfer) (protein modification) in Agrobacterium albertimagni AOL15.
